N-acetylmuramate degradation in Paraglaciecola arctica BSs20135

Class: Amino-sugar metabolism. Proteins placed by automatic annotation (unreviewed entries).

Member: N-acetylmuramic acid 6-phosphate etherase (EC 4.2.1.126). Genes: murQ2 (GARC_1952, K6XE62), murQ (GARC_2503, K6XFQ2)
  N-acetyl-D-muramate 6-phosphate + H2O = N-acetyl-D-glucosamine 6-phosphate + (R)-lactate [RHEA:26410]
